Pantothenate/CoA biosynthesis in Propionibacterium freudenreichii sub freudenreichii 20271T

Genome GCF_000940845.1 (Actinomycetota); 6 of 13 orthologous groups present.

- PanE, Ketopantoate reductase (COG1893; EC 1.1.1.169): RM25_RS00680 (WP_044635875.1, 329 aa), RM25_RS04475 (WP_044636112.1, 305 aa), RM25_RS11270 (WP_044636501.1, 306 aa), RM25_RS13125 (WP_230954634.1, 164 aa), RM25_RS13130 (WP_230954635.1, 176 aa)
- GadA, Aspartate 1-decarboxylase (COG0076; EC 4.1.1.11): RM25_RS10970 (WP_080774568.1, 470 aa)
- CoaA, Pantothenate kinase (COG1072; EC 2.7.1.33): RM25_RS00870 (WP_173425122.1, 204 aa), RM25_RS02885 (WP_013160546.1, 360 aa)
- CoaBC, Phosphopantothenoylcysteine synthetase (COG0452; EC 4.1.1.36;EC 6.3.2.5): RM25_RS12905 (WP_044635865.1, 517 aa)
- CoaD, Phosphopantetheine adenylyltransferase (COG0669; EC 2.7.7.3): RM25_RS06745 (WP_036939264.1, 161 aa)
- CoaE, Dephospho-CoA kinase (COG0237; EC 2.7.1.24): RM25_RS07155 (WP_044636237.1, 222 aa)
Not found in this genome: PanB (COG0413), PanD (COG0853), PanC (COG0414), aPPS (COG1701), PanK (COG5146), PoK (COG1829), CAB4 (COG1019)
